salvianin biosynthesis

Organism: Lactuca sativa
Source: LettuceCyc enzyme list, placed on PMN pathways by enzyme name (computationally predicted pathway/genome database)

Reaction steps:
1. pelargonidin-3-O-β-D-glucoside + UDP-α-D-glucose => pelargonidin-3,5-di-O-β-D-glucoside + UDP (EC 2.4.1; RXN-7828)
   no enzyme is linked to this step in the database
2. pelargonidin-3-O-β-D-glucoside + (E)-caffeoyl-CoA => pelargonidin 3-O-β-D-caffeoylglucoside + pelargonidin 3-O-β-D-caffeoylglucoside + coenzyme A (EC 2.3.1; RXN-7997)
   enzyme: pelargonidin 3-O-glucoside 6''-O-caffeoyltransferase, encoded by LSAT_1_V5_GN_1_110780
3. UDP-α-D-glucose + pelargonidin 3-O-β-D-caffeoylglucoside => bisdemalonylsalvianin + UDP (EC 2.4.1; RXN-8140)
   no enzyme is linked to this step in the database
4. pelargonidin-3,5-di-O-β-D-glucoside + (E)-caffeoyl-CoA => bisdemalonylsalvianin + coenzyme A (EC 2.3.1; RXN-8138)
   enzyme: caffeoyl-CoA:pelargonidin-3,5-diglucoside-6''-O-acyltransferase, encoded by LSAT_1_V5_GN_1_110780
   follows step 1
5. bisdemalonylsalvianin + malonyl-CoA => coenzyme A + monodemalonylsalvianin (EC 2.3.1.172; 2.3.1.172-RXN)
   no enzyme is linked to this step in the database
   follows step 3
6. monodemalonylsalvianin + malonyl-CoA => salvianin + coenzyme A (EC 2.3.1.214; RXN-8139)
   enzyme: anthocyanin 5-O-glucoside-4'''-O-malonyltransferase, encoded by LSAT_1_V5_GN_7_82381, LSAT_1_V5_GN_7_82441

Genes (3): LSAT_1_V5_GN_1_110780, LSAT_1_V5_GN_7_82381, LSAT_1_V5_GN_7_82441

Identifier: PWY-5268
Pathway class: Anthocyanin Biosynthesis
Part of: superpathway of anthocyanin biosynthesis (from pelargonidin 3-O-glucoside)
Linked pathways: pelargonidin-3-O-β-D-glucoside -> anthocyanin biosynthesis
Evidence in the reference record: computational

Summary (from the reference record of this pathway):
General background: Polyacylated anthocyanins are widespread among flowering plants as exemplified by salvianin (this pathway) and malonylshisonin (shisonin biosynthesis) found in Labiatae and cyanidin 3-O-(3'',6''-O-dimalonyl-β-glucopyranoside) detected in the Asteraceae. Salvianin, the predominant anthocyanin causing the scarlet flower coloration of Salvia splendens has two malonyl groups linked to the 4" and 6"-hydroxyl groups of the 5-glucosyl moiety [PMID 11809447]. Its biosynthesis represents a species-specific variety of the decoration of pelargonin (compare pelargonidin conjugates biosynthesis) that involves glucosylation and aromatic and aliphatic acylation to increase stability, solubility and color variation of the chromophoric anthocyanins [PMID 10066805] [PMID 10845463]. The varying flower coloration of Salvia has been investigated and found to be dependent on the distribution of anthocyanins, more precisely the backbone compounds that formed those anthocyanins. Red to pink-coloured flowers contained pelargonidin derived anthocyanins whereas blue and violet flowers were composed of delphinidin and cyanidin building blocks, respectively [PMID 11809447]. About the pathway: Pelargonidin 3-O-β-D-glucoside represents the starting compound that is stepwise converted into bisdemalonylsalvianin, the precursor for the aliphatic acylation with malonyl-CoA. Those reactions involve 5-O-glucosylation [PMID 10066805] and 3-aromatic acylation with caffeic acid [PMID 10845463] which may proceed via two parallel pathway branches. The exact metabolic succession is not known and possibly will depend on the species involved. Bisdemalonylsalvianin is further malonylated twice on its 5-O-glucosidic moiety which is carried out by two different regio-specific malonyltransferases [PMID 11598135] [PMID 15165190]. Both acyltransferases belong to the BAHD group [PMID 16616872] that constitutes a large family of acyl CoA-utilizing enzymes of high catalytic versatility which often includes numerous homologs of unknown biochemical functions [PMID 10712525]. Although acetyltransferases show low similarities with each other they possess highly conserved sequences indicating the evolvement from a common ancestral gene [PMID 9681034]. The reaction mechanism of the first enzyme, i.e. malonyl-CoA: anthocyanin 5-O-glucoside-6'''-O-malonyltransferase (Ss5MaT1) producing monodemalonylsalvianin has been studied in detail revealing a ternary complex mechanism where both substrates and the enzyme must form a complex before catalysis can take place [PMID 12578391]. The second malonylation forming salvianin is catalyzed by malonyl CoA: anthocyanin 5-O-glucoside-4'''-O-malonyltransferase (Ss5MaT2), an enzyme that despite its close substrate similarity evolved from a different branch of the BAHD family [PMID 15165190]. This enzyme is more related to acetyl-CoA:benzylalcohol acetyltransferase (BEAT) and thus differs from Ss5MaT1 associated with the anthocyanin acyltransferase (AAT) family.
